Clusters of the STRING functional association network
Organism: Selaginella moellendorffii

Eukaryotic Translation Termination: D8QWG2_SELML, D8QY26_SELML, D8QYX8_SELML, D8RBH9_SELML, D8RRF8_SELML, D8RXB9_SELML, D8RY56_SELML, D8S5E7_SELML, D8S6I4_SELML, D8SF78_SELML, D8SRU0_SELML, D8T6T0_SELML
Signal peptidase, peptidase S26 , and Ubiquitin associated domain: D8QYY0_SELML, D8RA90_SELML, D8SNY0_SELML, D8SW99_SELML, D8SWY5_SELML
Mixed, incl. Chitinase-like, and Fascin: D8QQ24_SELML, D8QQ25_SELML, D8R9J6_SELML, D8RMP4_SELML, D8SWU2_SELML
Mixed, incl. Peptidase M16, N-terminal, and Ribosomal protein L18: D8QQE3_SELML, D8QRL4_SELML, D8QWH8_SELML, D8QWH9_SELML, D8QYS8_SELML, D8R1N4_SELML, D8R5V8_SELML, D8R970_SELML, D8RAC9_SELML, D8RBC5_SELML, D8RE17_SELML, D8RJ97_SELML, D8RTJ8_SELML, D8RUB2_SELML, D8RUB3_SELML, D8RYA7_SELML, D8SF18_SELML, D8SG32_SELML, D8SPT0_SELML, D8SRL9_SELML, D8SU11_SELML, D8SUT8_SELML, D8SW40_SELML, D8SWK7_SELML, D8SWW9_SELML, D8SY63_SELML, D8T2A8_SELML, D8T481_SELML, D8T841_SELML, D8T9X1_SELML, D8TAR5_SELML, D8TBR3_SELML, D8TG19_SELML
Mixed, incl. Ribosomal protein L18, and Peptidase M16, middle/third domain: D8QRL4_SELML, D8QWH8_SELML, D8QWH9_SELML, D8QYS8_SELML, D8R1N4_SELML, D8RAC9_SELML, D8RJ97_SELML, D8RTJ8_SELML, D8RUB2_SELML, D8RUB3_SELML, D8SF18_SELML, D8SRL9_SELML, D8SW40_SELML, D8SWK7_SELML, D8SWW9_SELML, D8TAR5_SELML, D8TBR3_SELML, D8TG19_SELML
Translation release factor complex: D8RBH9_SELML, D8RRF8_SELML, D8RXB9_SELML, D8SF78_SELML, D8SRU0_SELML
Peptidase M16, middle/third domain, and Ubiquitin carboxyl-terminal hydrolase: D8QYS8_SELML, D8RAC9_SELML, D8RJ97_SELML, D8SRL9_SELML, D8SW40_SELML, D8SWK7_SELML
Ribosomal protein L18, and Ring finger protein 123, SPRY domain: D8QWH9_SELML, D8R1N4_SELML, D8RTJ8_SELML, D8RUB2_SELML, D8RUB3_SELML, D8TBR3_SELML
Mixed, incl. Peptidase M16, N-terminal, and Thiamine transport: D8QQE3_SELML, D8R5V8_SELML, D8R970_SELML, D8RBC5_SELML, D8RE17_SELML, D8RYA7_SELML, D8SG32_SELML, D8SPT0_SELML, D8SU11_SELML, D8SUT8_SELML, D8SY63_SELML, D8T2A8_SELML, D8T481_SELML, D8T841_SELML, D8T9X1_SELML
Peptidase M16, N-terminal, and Epoxide hydrolase-like: D8RE17_SELML, D8SU11_SELML, D8T2A8_SELML, D8T481_SELML, D8T841_SELML
Mixed, incl. Thiamine transport, and Oxidoreductase, N-terminal domain: D8QQE3_SELML, D8R5V8_SELML, D8R970_SELML, D8SG32_SELML, D8SUT8_SELML
Mixed, incl. Aminopeptidase N-like , N-terminal domain superfamliy, and Glutamate carboxypeptidase 2-like: D8QMR5_SELML, AMP1D1-1, AMP1D2-1, AMP1C-1, D8QS91_SELML, D8QW72_SELML, D8QYP4_SELML, AMP1B-1, D8R0Y2_SELML, D8R1F7_SELML, D8R3U1_SELML, D8R3U3_SELML, D8R3U4_SELML, D8R5W1_SELML, D8R6X2_SELML, AMP1D1-2, AMP1D2-2, AMP1D3-1, D8R7G3_SELML, D8R8Z3_SELML, AMP1B-2, D8RAE3_SELML, D8RAE6_SELML, D8RAE7_SELML, D8RAE8_SELML, D8RLN0_SELML, D8RN63_SELML, D8RNH1_SELML, D8RP34_SELML, D8RQU0_SELML, D8RS41_SELML, D8RT61_SELML, D8RVK4_SELML, D8RW72_SELML, D8RZW1_SELML, D8S150_SELML, D8S2A1_SELML, D8S3I9_SELML, D8S6I7_SELML, D8S6I9_SELML, D8S8Z4_SELML, D8SEU4_SELML, D8SEU5_SELML, AMP1A-1, D8SII1_SELML, AMP1C-2, D8SNC9_SELML, D8SQK6_SELML, D8SRF0_SELML, D8SSV1_SELML, D8SSV3_SELML, D8SUB9_SELML, D8SXZ9_SELML, D8T373_SELML, AMP1A-2, D8TBW6_SELML, D8TCQ6_SELML, D8TEX5_SELML, D8TFB5_SELML
Glutamate carboxypeptidase 2-like, and Aminopeptidase N-like , N-terminal domain superfamliy: D8QMR5_SELML, AMP1D1-1, AMP1D2-1, AMP1C-1, D8QW72_SELML, D8QYP4_SELML, AMP1B-1, D8R3U1_SELML, D8R6X2_SELML, AMP1D1-2, AMP1D2-2, AMP1D3-1, D8R7G3_SELML, D8R8Z3_SELML, AMP1B-2, D8RAE6_SELML, D8RLN0_SELML, D8RN63_SELML, D8RS41_SELML, D8RVK4_SELML, D8RW72_SELML, D8S2A1_SELML, AMP1A-1, AMP1C-2, D8SNC9_SELML, D8SRF0_SELML, D8SXZ9_SELML, D8T373_SELML, AMP1A-2, D8TBW6_SELML, D8TFB5_SELML
Aminopeptidase N-like , N-terminal domain superfamliy, and Transferrin receptor-like dimerisation domain: D8QMR5_SELML, AMP1D1-1, AMP1C-1, D8QW72_SELML, D8QYP4_SELML, D8R3U1_SELML, AMP1D1-2, AMP1D2-2, AMP1D3-1, D8R7G3_SELML, D8R8Z3_SELML, D8RAE6_SELML, D8RS41_SELML, D8RVK4_SELML, D8S2A1_SELML, AMP1A-1, D8SNC9_SELML, D8SRF0_SELML, D8SXZ9_SELML, D8T373_SELML, D8TFB5_SELML
Mixed, incl. Aminopeptidase N-type, and Ether hydrolase activity: D8QMR5_SELML, AMP1D1-1, D8QW72_SELML, D8QYP4_SELML, AMP1D2-2, AMP1D3-1, D8R7G3_SELML, D8R8Z3_SELML, D8RAE6_SELML, D8RS41_SELML, D8RVK4_SELML, D8S2A1_SELML, D8SNC9_SELML, D8SRF0_SELML, D8T373_SELML, D8TFB5_SELML
Aminopeptidase N-type, and Ether hydrolase activity: D8QMR5_SELML, D8QW72_SELML, D8QYP4_SELML, D8R8Z3_SELML, D8RAE6_SELML, D8RS41_SELML, D8RVK4_SELML, D8S2A1_SELML, D8SNC9_SELML, D8SRF0_SELML, D8TFB5_SELML
Ether hydrolase activity, and Serpin domain: D8QYP4_SELML, D8R8Z3_SELML, D8RAE6_SELML, D8RS41_SELML, D8SNC9_SELML
Aminopeptidase I zinc metalloprotease (M18), and Aminopeptidase N-type: D8QMR5_SELML, D8QW72_SELML, D8RVK4_SELML, D8S2A1_SELML, D8SRF0_SELML
Transmembrane protein At5g59350-like, and Glutamate carboxypeptidase 2-like: D8R6X2_SELML, D8RN63_SELML, D8RW72_SELML, AMP1C-2, AMP1A-2, D8TBW6_SELML
Mixed, incl. Peptidase M1, alanyl aminopeptidase, and Glutathione biosynthetic process: D8QS91_SELML, D8R0Y2_SELML, D8R1F7_SELML, D8R3U3_SELML, D8R3U4_SELML, D8R5W1_SELML, D8RAE3_SELML, D8RAE7_SELML, D8RAE8_SELML, D8RNH1_SELML, D8RP34_SELML, D8RQU0_SELML, D8RT61_SELML, D8RZW1_SELML, D8S150_SELML, D8S3I9_SELML, D8S6I7_SELML, D8S6I9_SELML, D8S8Z4_SELML, D8SEU4_SELML, D8SEU5_SELML, D8SII1_SELML, D8SQK6_SELML, D8SSV1_SELML, D8SSV3_SELML, D8SUB9_SELML, D8TCQ6_SELML, D8TEX5_SELML
Glutamate--cysteine ligase, plant-type, and Glutathione catabolic process: D8QS91_SELML, D8R0Y2_SELML, D8R1F7_SELML, D8R3U4_SELML, D8R5W1_SELML, D8RNH1_SELML, D8RP34_SELML, D8RT61_SELML, D8S150_SELML, D8S3I9_SELML, D8SII1_SELML, D8SQK6_SELML, D8SUB9_SELML, D8TCQ6_SELML, D8TEX5_SELML
Glutathione catabolic process, and Glutamate--cysteine ligase, plant-type: D8QS91_SELML, D8R0Y2_SELML, D8R1F7_SELML, D8R5W1_SELML, D8RNH1_SELML, D8RP34_SELML, D8RT61_SELML, D8S150_SELML, D8TCQ6_SELML, D8TEX5_SELML
Glutathione catabolic process: D8R5W1_SELML, D8RNH1_SELML, D8RP34_SELML, D8TCQ6_SELML, D8TEX5_SELML
Phytochelatin synthase, and Glutathione synthase: D8RQU0_SELML, D8RZW1_SELML, D8S6I7_SELML, D8S6I9_SELML, D8SEU4_SELML, D8SEU5_SELML
Transport of nucleotide sugars, and Creatinase/Aminopeptidase P/Spt16, N-terminal: D8QN12_SELML, D8QN13_SELML, D8QS35_SELML, D8QS38_SELML, D8QS40_SELML, D8QTC9_SELML, D8QUM4_SELML, D8QWH6_SELML, D8QXV5_SELML, D8QZG9_SELML, D8QZM6_SELML, D8R051_SELML, D8R2Z7_SELML, D8R2Z9_SELML, D8R345_SELML, CYP780A6P, D8R3B6_SELML, D8R4B5_SELML, D8R4D9_SELML, D8R4E0_SELML, D8R4E2_SELML, D8R534_SELML, D8R771_SELML, D8RDK5_SELML, D8RIQ9_SELML, D8RIR1_SELML, D8RIR3_SELML, D8RKB8_SELML, D8RKC0_SELML, D8RUB0_SELML, D8RUL6_SELML, D8RVQ6_SELML, D8S200_SELML, D8S2G2_SELML, D8S3X0_SELML, D8S5M1_SELML, D8SI04_SELML, D8SMI4_SELML, D8SW35_SELML, D8SZT3_SELML, D8T1D6_SELML, D8T2T9_SELML, D8T8Z2_SELML, D8TC63_SELML, D8TC66_SELML, D8TDL6_SELML
Creatinase/Aminopeptidase P/Spt16, N-terminal, and Transport of nucleotide sugars: D8QS35_SELML, D8QS38_SELML, D8QS40_SELML, D8QTC9_SELML, D8QZM6_SELML, D8R2Z7_SELML, D8R2Z9_SELML, D8R345_SELML, CYP780A6P, D8R4B5_SELML, D8R4D9_SELML, D8R4E0_SELML, D8R4E2_SELML, D8R534_SELML, D8RDK5_SELML, D8RIQ9_SELML, D8RIR1_SELML, D8RIR3_SELML, D8RKB8_SELML, D8RKC0_SELML, D8S200_SELML, D8S3X0_SELML, D8SMI4_SELML, D8T2T9_SELML, D8T8Z2_SELML, D8TC63_SELML, D8TC66_SELML, D8TDL6_SELML
Mixed, incl. Creatinase/Prolidase N-terminal domain, and Nucleotide-sugar transporter: D8QS35_SELML, D8QS38_SELML, D8QS40_SELML, D8QZM6_SELML, D8R2Z7_SELML, D8R2Z9_SELML, CYP780A6P, D8R4B5_SELML, D8R4E0_SELML, D8R4E2_SELML, D8RDK5_SELML, D8RIQ9_SELML, D8RIR1_SELML, D8RKC0_SELML, D8S200_SELML, D8S3X0_SELML, D8SMI4_SELML, D8T2T9_SELML, D8T8Z2_SELML, D8TC66_SELML, D8TDL6_SELML
Creatinase/Prolidase N-terminal domain, and Creatinase/Prolidase N-terminal domain: D8QS35_SELML, D8QS38_SELML, D8QS40_SELML, D8QZM6_SELML, D8R2Z7_SELML, CYP780A6P, D8R4B5_SELML, D8R4E2_SELML, D8RDK5_SELML, D8RIQ9_SELML, D8RIR1_SELML, D8RKC0_SELML, D8T2T9_SELML, D8T8Z2_SELML, D8TC66_SELML, D8TDL6_SELML
Creatinase/Prolidase N-terminal domain, and Creatinase/Prolidase N-terminal domain: D8QS35_SELML, D8QS40_SELML, D8QZM6_SELML, D8R2Z7_SELML, CYP780A6P, D8R4B5_SELML, D8RIQ9_SELML, D8RKC0_SELML, D8T8Z2_SELML, D8TC66_SELML, D8TDL6_SELML
Creatinase/Prolidase N-terminal domain, and Peptidase M24, C-terminal domain: D8QS35_SELML, D8QS40_SELML, CYP780A6P, D8R4B5_SELML, D8T8Z2_SELML, D8TC66_SELML
Mixed, incl. PSRP-3/Ycf65 superfamily, and Ribosomal protein S1-like: D8QVG3_SELML, D8R650_SELML, D8RQA0_SELML, D8RRN9_SELML, D8RV12_SELML, D8RXJ5_SELML, D8S6G1_SELML, D8S6N0_SELML, D8SAI0_SELML, D8SGB7_SELML, D8SSY2_SELML, D8TDF3_SELML
Mixed, incl. Ribosomal protein S1-like, and Ribosome hibernation promotion factor-like: D8R650_SELML, D8RQA0_SELML, D8RRN9_SELML, D8RV12_SELML, D8RXJ5_SELML, D8S6N0_SELML, D8TDF3_SELML
Transport of nucleotide sugars, and Solute carrier family 35 member SLC35F1/F2/F6: D8QN12_SELML, D8QN13_SELML, D8QUM4_SELML, D8QWH6_SELML, D8QXV5_SELML, D8QZG9_SELML, D8R051_SELML, D8R3B6_SELML, D8R771_SELML, D8RUB0_SELML, D8RUL6_SELML, D8RVQ6_SELML, D8S2G2_SELML, D8S5M1_SELML, D8SI04_SELML, D8SW35_SELML, D8SZT3_SELML, D8T1D6_SELML
Mixed, incl. UDP-glucose transmembrane transport, and Solute carrier family 35 member SLC35F1/F2/F6: D8QN12_SELML, D8QN13_SELML, D8QUM4_SELML, D8QWH6_SELML, D8QXV5_SELML, D8R051_SELML, D8R3B6_SELML, D8R771_SELML, D8RUL6_SELML, D8S5M1_SELML, D8SI04_SELML, D8SZT3_SELML, D8T1D6_SELML
SLC35B1-4/HUT1, and UDP-glucose transmembrane transport: D8QWH6_SELML, D8QXV5_SELML, D8R771_SELML, D8RUL6_SELML, D8S5M1_SELML
Solute carrier family 35 member SLC35F1/F2/F6, and UDP-glucose transmembrane transport: D8QN12_SELML, D8QN13_SELML, D8QUM4_SELML, D8R3B6_SELML, D8SI04_SELML, D8T1D6_SELML
WAT1-related protein, and SLC35B1-4/HUT1: D8QR10_SELML, D8R5H5_SELML, D8R5H7_SELML, D8R7X3_SELML, D8RMA7_SELML, D8RWE1_SELML, D8RYS6_SELML, D8SFI0_SELML, D8SLD8_SELML, D8SUZ4_SELML
SLC35B1-4/HUT1, and UDP-glucose transmembrane transport: D8QR10_SELML, D8R7X3_SELML, D8RWE1_SELML, D8RYS6_SELML, D8SUZ4_SELML
Ion channel regulatory protein UNC-93, and M42 glutamyl aminopeptidase: D8QMP4_SELML, D8QY58_SELML, D8R7H9_SELML, D8R968_SELML, D8RS65_SELML, D8RUW7_SELML, D8RVK5_SELML, D8S2A2_SELML, D8S2J5_SELML, D8SC45_SELML, D8SEV4_SELML, D8SHT7_SELML, D8SV47_SELML, D8T176_SELML, D8T9W8_SELML
Ion channel regulatory protein UNC-93, and M42 glutamyl aminopeptidase: D8QMP4_SELML, D8QY58_SELML, D8R968_SELML, D8RS65_SELML, D8RUW7_SELML, D8S2J5_SELML, D8SEV4_SELML, D8SHT7_SELML, D8SV47_SELML, D8T9W8_SELML
